Organism: Medicago truncatula
Source: MapMan bin assignment (PLAZA 5.0)

Genes assigned to this bin (2):
- Medtr1g015530
- Medtr1g102500

MapMan bin: Protein modification > phosphorylation > TKL protein kinase superfamily > LRR-XIII protein kinase families > protein kinase (LRR-XIIIb)
Identifier: 18.4.1.13.2
Parent bin: Protein modification > phosphorylation > TKL protein kinase superfamily > LRR-XIII protein kinase families
